Acetyl-CoA biosynthesis in Neisseria animaloris

Class: Metabolic intermediate biosynthesis. Proteins placed by automatic annotation (unreviewed entries).

Sub-pathway: acetyl-CoA from acetate
Step 1 of 2: acetate kinase (EC 2.7.2.1). Genes: ackA (NCTC12227_00735, A0A1X3CHK6)
  acetate + ATP = acetyl phosphate + ADP [RHEA:11352]
